Organism: Spirosoma fluviale. Proteins placed by automatic annotation (unreviewed entries).

Member: 3-hydroxyacyl-CoA dehydrogenase (EC 1.1.1.35). Genes: SAMN06269250_3703 (A0A286G8P4), SAMN06269250_4856 (A0A286GIS0)
  a (3S)-3-hydroxyacyl-CoA + NAD(+) = a 3-oxoacyl-CoA + NADH + H(+) [RHEA:22432]
Other members. Genes: SAMN06269250_1435 (A0A286FBC7), SAMN06269250_1479 (A0A286FBL0)

Pathway: fatty acid beta-oxidation (lipid metabolism) in Spirosoma fluviale.
